Organism: Zoysia japonica ssp. nagirizaki
Source: MapMan bin assignment (PLAZA 5.0)

Iron chelator transporter (17):
Zjn_sc00023.1.g06430.1.sm.mk, Zjn_sc00040.1.g04150.1.sm.mk, Zjn_sc00090.1.g00670.1.sm.mkhc, Zjn_sc00155.1.g00630.1.sm.mk, Zjn_sc00127.1.g00320.1.am.mk, Zjn_sc00056.1.g02770.1.am.mkhc, Zjn_sc00056.1.g02740.1.sm.mkhc, Zjn_sc00022.1.g07060.1.sm.mkhc, Zjn_sc00004.1.g06090.1.sm.mkhc, Zjn_sc00004.1.g09790.1.sm.mk, Zjn_sc00007.1.g10690.1.sm.mkhc, Zjn_sc00090.1.g00660.1.am.mkhc, Zjn_sc00007.1.g11590.1.sm.mkhc, Zjn_sc00056.1.g02760.1.sm.mkhc, Zjn_sc00016.1.g01370.1.sm.mk, Zjn_sc00056.1.g03730.1.sm.mkhc, Zjn_sc00004.1.g04890.1.am.mk

Oligopeptide transporter (11):
Zjn_sc00106.1.g00260.1.am.mk, Zjn_sc00023.1.g01910.1.am.mk, Zjn_sc00013.1.g04480.1.am.mk, Zjn_sc00141.1.g00570.1.sm.mkhc, Zjn_sc00022.1.g04590.1.sm.mkhc, Zjn_sc00022.1.g04580.1.sm.mk, Zjn_sc00016.1.g02410.1.am.mk, Zjn_sc00014.1.g04410.1.am.mk, Zjn_sc00014.1.g04400.1.sm.mk, Zjn_sc00141.1.g00410.1.sm.mk, Zjn_sc00133.1.g00600.1.am.mk

MapMan bin: Solute transport > carrier-mediated transport > OPT family
Identifier: 24.2.10
Parent bin: Solute transport > carrier-mediated transport
Child terms with annotated genes: Solute transport > carrier-mediated transport > OPT family > iron chelator transporter (YSL) (17); Solute transport > carrier-mediated transport > OPT family > oligopeptide transporter (OPT) (11)
